Citric acid cycle in Pelomonas saccharophila DSM 654
Subsystem of AGORA2 Pelomonas saccharophila DSM 654, a genome-scale metabolic model of Pelomonas saccharophila DSM 654, version 2.01. It holds 20 reactions and 19 genes.
Reactions are grouped by the subsystem they have in other AGORA2 strains.

reaction | equation | compartment | EC | gene rule | PMID
aconitase (half-reaction A, Citrate hydro-lyase) | Citrate ⇌ cis-Aconitate + Water | cytoplasm | 4.2.1.3 | Pelomonas_saccharophila_DSM_654__.RAST.CDS.498 or (Pelomonas_saccharophila_DSM_654__.RAST.CDS.397 and (Pelomonas_saccharophila_DSM_654__.RAST.CDS.397 or Pelomonas_saccharophila_DSM_654__.RAST.CDS.498)) | -
aconitase (half-reaction B, Isocitrate hydro-lyase) | cis-Aconitate + Water ⇌ Isocitrate | cytoplasm | 4.2.1.3 | Pelomonas_saccharophila_DSM_654__.RAST.CDS.498 or ((Pelomonas_saccharophila_DSM_654__.RAST.CDS.397 or Pelomonas_saccharophila_DSM_654__.RAST.CDS.498) and Pelomonas_saccharophila_DSM_654__.RAST.CDS.397) | -
isocitrate dehydrogenase NAD irreversible | Isocitrate + Nicotinamide adenine dinucleotide → 2-Oxoglutarate + Carbon dioxide + Nicotinamide adenine dinucleotide - reduced | cytoplasm | - | - | -
isocitrate dehydrogenase (NADP) | Isocitrate + Nicotinamide adenine dinucleotide phosphate ⇌ 2-Oxoglutarate + Carbon dioxide + Nicotinamide adenine dinucleotide phosphate - reduced | cytoplasm | 1.1.1.42 | - | -
2-oxoglutarate synthase (rev) | Carbon dioxide + Reduced ferredoxin + Succinyl-CoA ⇌ 2-Oxoglutarate + Coenzyme A + Oxidized ferredoxin + proton | cytoplasm | 1.2.7.3 | Pelomonas_saccharophila_DSM_654__.RAST.CDS.2308 or Pelomonas_saccharophila_DSM_654__.RAST.CDS.2307 | -
2-oxoglutarate dehydrogenase | 2-Oxoglutarate + proton + Thiamine diphosphate → 3-Carboxy-1-hydroxypropyl-ThPP + Carbon dioxide | cytoplasm | 1.2.4.2 | Pelomonas_saccharophila_DSM_654__.RAST.CDS.3751 | -
3-Carboxy-1-hydroxypropyl-ThPP:lipoamide | 3-Carboxy-1-hydroxypropyl-ThPP + lipoamide ⇌ S-Succinyldihydrolipoamide + Thiamine diphosphate | cytoplasm | 1.2.4.2 | Pelomonas_saccharophila_DSM_654__.RAST.CDS.3751 | -
Isocitrate lyase | Isocitrate → glyoxylate + Succinate | cytoplasm | 4.1.3.1 | Pelomonas_saccharophila_DSM_654__.RAST.CDS.4271 | -
succinate dehydrogenase | Flavin adenine dinucleotide oxidized + Succinate ⇌ Flavin adenine dinucleotide reduced + Fumarate | cytoplasm | 1.3.5.2 | Pelomonas_saccharophila_DSM_654__.RAST.CDS.506 or Pelomonas_saccharophila_DSM_654__.RAST.CDS.507 or (unknown gene and Pelomonas_saccharophila_DSM_654__.RAST.CDS.508 and Pelomonas_saccharophila_DSM_654__.RAST.CDS.509) | -
fumarate reductase | Fumarate + Menaquinol 8 → Menaquinone 8 + Succinate | cytoplasm | 1.3.99.1 | Pelomonas_saccharophila_DSM_654__.RAST.CDS.508 or (Pelomonas_saccharophila_DSM_654__.RAST.CDS.507 and unknown genes and Pelomonas_saccharophila_DSM_654__.RAST.CDS.506) or (Pelomonas_saccharophila_DSM_654__.RAST.CDS.509 and Pelomonas_saccharophila_DSM_654__.RAST.CDS.508) | -
succinate dehydrogenase (irreversible) | Ubiquinone-8 + Succinate → Fumarate + Ubiquinol-8 | cytoplasm | 1.3.5.2 | Pelomonas_saccharophila_DSM_654__.RAST.CDS.508 or (Pelomonas_saccharophila_DSM_654__.RAST.CDS.506 and unknown genes and Pelomonas_saccharophila_DSM_654__.RAST.CDS.507 and unknown gene) or (Pelomonas_saccharophila_DSM_654__.RAST.CDS.508 and Pelomonas_saccharophila_DSM_654__.RAST.CDS.509) | -
fumarate reductase | 2-Demethylmenaquinol 8 + Fumarate → 2-Demethylmenaquinone 8 + Succinate | cytoplasm | 1.3.99.1 | Pelomonas_saccharophila_DSM_654__.RAST.CDS.508 or (Pelomonas_saccharophila_DSM_654__.RAST.CDS.506 and unknown genes and Pelomonas_saccharophila_DSM_654__.RAST.CDS.507) or (Pelomonas_saccharophila_DSM_654__.RAST.CDS.509 and Pelomonas_saccharophila_DSM_654__.RAST.CDS.508) | -
succinyl-CoA synthetase (ADP-forming) | ATP + Coenzyme A + Succinate ⇌ ADP + hydrogenphosphate + Succinyl-CoA | cytoplasm | 6.2.1.5 | (Pelomonas_saccharophila_DSM_654__.RAST.CDS.3409 or Pelomonas_saccharophila_DSM_654__.RAST.CDS.3992) and (Pelomonas_saccharophila_DSM_654__.RAST.CDS.3410 or Pelomonas_saccharophila_DSM_654__.RAST.CDS.3991) | -
succinyl-CoA:enzyme N6-(dihydrolipoyl)lysine S-succinyltransferase, irreversible | dihydrolipoamide + Succinyl-CoA → S-Succinyldihydrolipoamide + Coenzyme A | cytoplasm | - | Pelomonas_saccharophila_DSM_654__.RAST.CDS.3750 | -
fumarate reductase | Fumarate + Ubiquinol-8 → Ubiquinone-8 + Succinate | cytoplasm | 1.3.99.1 | - | -
Fumarase | Fumarate + Water ⇌ L-malate | cytoplasm | 4.2.1.2 | Pelomonas_saccharophila_DSM_654__.RAST.CDS.681 or Pelomonas_saccharophila_DSM_654__.RAST.CDS.680 | -
Malate Dehydrogenase | L-malate + Nicotinamide adenine dinucleotide ⇌ proton + Nicotinamide adenine dinucleotide - reduced + Oxaloacetate | cytoplasm | 1.1.1.299, 1.1.1.37 | Pelomonas_saccharophila_DSM_654__.RAST.CDS.504 | -
Oxaloacetate synthase, reversible | Citrate + Coenzyme A + proton ⇌ Acetyl-CoA + Water + Oxaloacetate | cytoplasm | 2.3.3.1, 2.3.3.3, 4.1.3.7 | Pelomonas_saccharophila_DSM_654__.RAST.CDS.511 | -
Citrate Lyase | Citrate → Acetate + Oxaloacetate | cytoplasm | 4.1.3.6 | - | -
succinate dehyrdogenase | Flavin adenine dinucleotide reduced + Ubiquinone-8 ⇌ Flavin adenine dinucleotide oxidized + Ubiquinol-8 | cytoplasm | 1.3.99.1 | (Pelomonas_saccharophila_DSM_654__.RAST.CDS.508 and Pelomonas_saccharophila_DSM_654__.RAST.CDS.509) or Pelomonas_saccharophila_DSM_654__.RAST.CDS.506 or Pelomonas_saccharophila_DSM_654__.RAST.CDS.507 | -

Genes: Pelomonas_saccharophila_DSM_654__.RAST.CDS.3751, Pelomonas_saccharophila_DSM_654__.RAST.CDS.498, Pelomonas_saccharophila_DSM_654__.RAST.CDS.397, Pelomonas_saccharophila_DSM_654__.RAST.CDS.508, Pelomonas_saccharophila_DSM_654__.RAST.CDS.507, Pelomonas_saccharophila_DSM_654__.RAST.CDS.506, Pelomonas_saccharophila_DSM_654__.RAST.CDS.509, Pelomonas_saccharophila_DSM_654__.RAST.CDS.681, Pelomonas_saccharophila_DSM_654__.RAST.CDS.680, Pelomonas_saccharophila_DSM_654__.RAST.CDS.4271, Pelomonas_saccharophila_DSM_654__.RAST.CDS.504, Pelomonas_saccharophila_DSM_654__.RAST.CDS.511, Pelomonas_saccharophila_DSM_654__.RAST.CDS.2308, Pelomonas_saccharophila_DSM_654__.RAST.CDS.2307, Pelomonas_saccharophila_DSM_654__.RAST.CDS.3409, Pelomonas_saccharophila_DSM_654__.RAST.CDS.3992, Pelomonas_saccharophila_DSM_654__.RAST.CDS.3410, Pelomonas_saccharophila_DSM_654__.RAST.CDS.3991, Pelomonas_saccharophila_DSM_654__.RAST.CDS.3750